# ABC transporters - Capnocytophaga haemolytica
KEGG pathway chg02010
Organism: Capnocytophaga haemolytica (Prokaryotes > Bacteria > Bacteroidota > Capnocytophaga)
Projected from a reference pathway through KEGG orthologs, so not all of it need apply to this organism.
Class: Environmental Information Processing > Membrane transport

The ATP-binding cassette (ABC) transporters form one of the largest known protein families, and are widespread in bacteria, archaea, and eukaryotes. They couple ATP hydrolysis to active transport of a wide variety of substrates such as ions, sugars, lipids, sterols, peptides, proteins, and drugs. The structure of a prokaryotic ABC transporter usually consists of three components; typically two integral membrane proteins each having six transmembrane segments, two peripheral proteins that bind and hydrolyze ATP, and a periplasmic (or lipoprotein) substrate-binding protein. Many of the genes for the three components form operons as in fact observed in many bacterial and archaeal genomes. On the other hand, in a typical eukaryotic ABC transporter, the membrane spanning protein and the ATP-binding protein are fused, forming a multi-domain protein with the membrane-spanning domain (MSD) and the nucleotide-binding domain (NBD).

Interactions and regulation (reference wiring, genes placed by orthology):
Molybdate is linked to the complex of AXF12_04180 [modC] + AXF12_04175 [modB] + AXF12_04170 [modA] (relation type not given).
Lipoprotein is linked to the complex of AXF12_11225 [lolD] + AXF12_09175 [lolC_E_F]/AXF12_01415 [lolC_E_F] (relation type not given).
Lipopolysaccharide is linked to the complex of AXF12_06145 [lptB] + AXF12_07550 [lptG] + AXF12_09695 [lptF] (relation type not given).
Phospholipid is linked to the complex of AXF12_06255 [mlaF] + AXF12_09210 [mlaE] + AXF12_09075 [mlaD] (relation type not given).

Genes:
AXF12_04170: molybdenum ABC transporter substrate-binding protein [K02020]
AXF12_04175: molybdenum ABC transporter permease [K02018]
AXF12_04180: hypothetical protein [K02017; EC 7.3.2.5]
AXF12_09075: ABC transporter substrate-binding protein [K02067]
AXF12_09210: ABC transporter permease [K02066]
AXF12_06255: ABC transporter ATP-binding protein [K02065]
AXF12_09175: transmembrane permease [K09808]
AXF12_01415: hypothetical protein [K09808]
AXF12_11225: lipoprotein ABC transporter ATP-binding protein [K09810; EC 7.6.2.-]
AXF12_09695: permease [K07091]
AXF12_07550: hypothetical protein [K11720]
AXF12_06145: LPS export ABC transporter ATP-binding protein [K06861; EC 7.5.2.5]
AXF12_04930: cell division protein FtsX [K09811]
AXF12_05520: phosphonate ABC transporter ATP-binding protein [K09812]
AXF12_10075: ABC transporter [K14698; EC 7.-.-.-]
AXF12_10080: ABC transporter [K14699; EC 7.-.-.-]
AXF12_05425: antibiotic ABC transporter ATP-binding protein [K11085; EC 7.5.2.6]
AXF12_07485: ABC transporter [K18889]
AXF12_10050: antibiotic ABC transporter ATP-binding protein [K18890]
AXF12_01185: peptidase C39 [K20344]
